Folate biosynthesis in Obesumbacterium proteus DSM 2777

Genome GCF_001586165.1 (Gammaproteobacteria); 9 of 9 orthologous groups present.

- FolE, GTP cyclohydrolase I (COG0302; EC 3.5.4.16): DSM2777_RS12745 (WP_046458091.1, 220 aa)
- FolE2, GTP cyclohydrolase II (COG1469; EC 3.5.4.16): DSM2777_RS00440 (WP_061552853.1, 309 aa)
- NIF3, GTP cyclohydrolase II (COG0327; EC 3.5.4.16): DSM2777_RS12070 (WP_061554077.1, 247 aa)
- PhoA, Alkaline phosphatase (COG1785; EC 3.1.3.1): DSM2777_RS21540 (WP_156088303.1, 463 aa)
- FolB, Dihydroneopterin aldolase (COG1539; EC 4.1.2.25): DSM2777_RS18195 (WP_046457590.1, 125 aa), DSM2777_RS22255 (WP_046459197.1, 118 aa)
- FolK, 7,8-dihydro-6-hydroxymethylpterin-pyrophosphokinase (COG0801; EC 2.7.6.3): DSM2777_RS07505 (WP_061553576.1, 159 aa)
- FolP, Dihydropteroate synthase (COG0294; EC 2.5.1.15): DSM2777_RS22880 (WP_061555229.1, 277 aa)
- FolC, Folylpolyglutamate synthase/Dihydrofolate synthase (COG0285; EC 6.3.2.12;EC 6.3.2.17): DSM2777_RS18250 (WP_061555433.1, 424 aa)
- FolA, Dihydrofolate reductase (COG0262; EC 1.5.1.3): DSM2777_RS07010 (WP_046457390.1, 160 aa)
